Organism: Algoriphagus zhangzhouensis. Proteins placed by automatic annotation (unreviewed entries).

Sub-pathway: GDP-L-fucose from GDP-alpha-D-mannose
Step 2 of 2: GDP-L-fucose synthase (EC 1.1.1.271). Genes: fcl (SAMN04488108_0038, A0A1M7Z3J7)
  GDP-beta-L-fucose + NADP(+) = GDP-4-dehydro-alpha-D-rhamnose + NADPH + H(+) [RHEA:18885]

Pathway: GDP-L-fucose biosynthesis via de novo pathway (nucleotide-sugar biosynthesis) in Algoriphagus zhangzhouensis.
